Organism: Oryza sativa ssp. japonica
Source: MapMan bin assignment (PLAZA 5.0)

Genes assigned to this bin (7):
LOC107277085, LOC4343617, LOC9266378, LOC4339247, LOC4336849, LOC4333331, LOC4327836

MapMan bin: Vesicle trafficking > exocytic trafficking > exocytosis regulation > regulatory protein (SCAMP)
Identifier: 22.5.2.2
Parent bin: Vesicle trafficking > exocytic trafficking > exocytosis regulation
